# RNA degradation - Pseudorhodoplanes sinuspersici
KEGG pathway psin03018
Organism: Pseudorhodoplanes sinuspersici (Prokaryotes > Bacteria > Alphaproteobacteria > Pseudorhodoplanes)
Genes are placed on KEGG's reference pathway by orthology. The organism may not use every step.
Class: Genetic Information Processing > Folding, sorting and degradation

The correct processing, quality control and turnover of cellular RNA molecules are critical to many aspects in the expression of genetic information. In eukaryotes, two major pathways of mRNA decay exist and both pathways are initiated by poly(A) shortening of the mRNA. In the 5' to 3' pathway, this is followed by decapping which then permits the 5' to 3' exonucleolytic degradation of transcripts. In the 3' to 5' pathway, the exosome, a large multisubunit complex, plays a key role. The exosome exists in archaeal cells, too. In bacteria, endoribonuclease E, a key enzyme involved in RNA decay and processing, organizes a protein complex called degradosome. RNase E or R interacts with the phosphate-dependent exoribonuclease polynucleotide phosphorylase, DEAD-box helicases, and additional factors in the RNA-degrading complex.

## Genes
* CAK95_07340: RNA pyrophosphohydrolase [K08311; EC 3.6.1.-]
* CAK95_25105: ribonuclease [K08300; EC 3.1.26.12]
* CAK95_23120: phosphopyruvate hydratase [K01689; EC 4.2.1.11]
* CAK95_09125: polyribonucleotide nucleotidyltransferase [K00962; EC 2.7.7.8]
* CAK95_19975: RNA helicase [K11927; EC 5.6.2.7]
* CAK95_22030: ribonuclease R [K12573; EC 3.1.13.1]
* CAK95_08070: transcription termination factor Rho [K03628]
* CAK95_22870: MBL fold metallo-hydrolase [K12574; EC 3.1.-.-]
* CAK95_08895: molecular chaperone DnaK [K04043]
* CAK95_13135: chaperonin GroL [K04077; EC 5.6.1.7]
* CAK95_20530: chaperonin GroL [K04077; EC 5.6.1.7]
* CAK95_23240: RNA chaperone Hfq [K03666]
* CAK95_25690: RNA degradosome polyphosphate kinase [K00937; EC 2.7.4.1]
* CAK95_00595: CCA tRNA nucleotidyltransferase [K00970; EC 2.7.7.19]
